One carbon pool by folate - Candidatus Rhabdochlamydia porcellionis
KEGG pathway rpor00670
Organism: Candidatus Rhabdochlamydia porcellionis (Prokaryotes > Bacteria > Chlamydiota > Rhabdochlamydia)
Derived from the reference map by orthology, which does not show that the pathway is active here.
Only part of this genome's gene assignments is listed here.
Class: Metabolism > Metabolism of cofactors and vitamins

## C1-unit interconversion, prokaryotes (module M00140, partly present)
Step 1: Tetrahydrofolate <=> 5,10-Methylenetetrahydrofolate. 5,10-Methylenetetrahydrofolate + Glycine + H2O <=> Tetrahydrofolate + L-Serine (R00945, EC 2.1.2.1). Catalysed by glycine hydroxymethyltransferase: RHAB15C_0000222.
Step 2: 5,10-Methylenetetrahydrofolate <=> 5,10-Methenyltetrahydrofolate. 5,10-Methylenetetrahydrofolate + NADP+ <=> 5,10-Methenyltetrahydrofolate + NADPH (R01220, EC 1.5.1.5). Catalysed by methylenetetrahydrofolate dehydrogenase (NADP+) / methenyltetrahydrofolate cyclohydrolase: RHAB15C_0000621.
Step 3: 5,10-Methenyltetrahydrofolate <=> 10-Formyltetrahydrofolate. 5,10-Methenyltetrahydrofolate + H2O <=> 10-Formyltetrahydrofolate + H+ (R01655, EC 3.5.4.9). Catalysed by methylenetetrahydrofolate dehydrogenase (NADP+) / methenyltetrahydrofolate cyclohydrolase: RHAB15C_0000621.
Step 4: 10-Formyltetrahydrofolate <=> Tetrahydrofolate. Reaction R00943.

## Further reactions
L-Methionine => S-Adenosyl-L-methionine. Orthophosphate + Diphosphate + S-Adenosyl-L-methionine <=> ATP + L-Methionine + H2O (R00177, EC 2.5.1.6). Catalysed by S-adenosylmethionine synthetase: RHAB15C_0000278.
Folinic acid => 5,10-Methenyltetrahydrofolate. ATP + Folinic acid + H+ <=> ADP + Orthophosphate + 5,10-Methenyltetrahydrofolate (R02301, EC 6.3.3.2). Catalysed by 5-formyltetrahydrofolate cyclo-ligase: RHAB15C_0001334.

## Other genes on the map
RHAB15C_0000566: Dihydrolipoyl dehydrogenase [K00382; EC 1.8.1.4]
RHAB15C_0001259: Dihydrolipoyl dehydrogenase [K00382; EC 1.8.1.4]
RHAB15C_0000298: glycine cleavage system H protein [K02437]
